Organism: Acinetobacter venetianus RAG-1 = CIP 110063. Proteins placed by automatic annotation (unreviewed entries).

Sub-pathway: AMP from ADP
Step 1 of 1: adenylate kinase (EC 2.7.4.3). Genes: adk (F959_02641, N8ZX80)
  AMP + ATP = 2 ADP [RHEA:12973]

Pathway: AMP biosynthesis via salvage pathway (purine metabolism) in Acinetobacter venetianus RAG-1 = CIP 110063.
